# RNA processing > RNA 3'-end processing > snRNA maturation > DSP snRNA processing complex > component DSP4

Organism: Triticum dicoccoides
Source: MapMan bin assignment (PLAZA 5.0)

Genes assigned to this bin (2):
- TRIDC3AG058930
- TRIDC3BG066060

Identifier: 16.3.2.1.4
Parent bin: RNA processing > RNA 3'-end processing > snRNA maturation > DSP snRNA processing complex
